A KEGG organism pathway
Organism: Streptomyces griseofuscus (Prokaryotes > Bacteria > Actinomycetota > Streptomyces)
The steps and any description are KEGG's general ones. This genome's genes are matched to them by orthology.

[Reactions]
* OPC8-CoA => trans-2-Enoyl-OPC8-CoA. OPC8-CoA + FAD <=> trans-2-Enoyl-OPC8-CoA + FADH2 (R07888, EC 1.3.3.6). Catalysed by acyl-CoA oxidase: HEP81_02291, HEP81_07687.
* 3-Oxo-OPC8-CoA => OPC6-CoA. OPC6-CoA + Acetyl-CoA <=> CoA + 3-Oxo-OPC8-CoA (R07891, EC 2.3.1.16). Catalysed by acetyl-CoA acyltransferase: HEP81_01959, HEP81_05414, HEP81_05755, HEP81_06466.
* OPC6-CoA => trans-2-Enoyl-OPC6-CoA. OPC6-CoA + FAD <=> trans-2-Enoyl-OPC6-CoA + FADH2 (R07892, EC 1.3.3.6). Catalysed by acyl-CoA oxidase: HEP81_02291, HEP81_07687.
* 3-Oxo-OPC6-CoA => OPC4-CoA. OPC4-CoA + Acetyl-CoA <=> CoA + 3-Oxo-OPC6-CoA (R07895, EC 2.3.1.16). Catalysed by acetyl-CoA acyltransferase: HEP81_01959, HEP81_05414, HEP81_05755, HEP81_06466.
* OPC4-CoA => trans-2-Enoyl-OPC4-CoA. OPC4-CoA + FAD <=> trans-2-Enoyl-OPC4-CoA + FADH2 (R07896, EC 1.3.3.6). Catalysed by acyl-CoA oxidase: HEP81_02291, HEP81_07687.
* 3-Oxo-OPC4-CoA => (+)-7-Isojasmonic acid CoA. (+)-7-Isojasmonic acid CoA + Acetyl-CoA <=> CoA + 3-Oxo-OPC4-CoA (R07899, EC 2.3.1.16). Catalysed by acetyl-CoA acyltransferase: HEP81_01959, HEP81_05414, HEP81_05755, HEP81_06466.

[Compounds on the reference map, across all species]
Phosphatidylcholine; (9S,13S,15Z)-12-Oxophyto-10,15-dienoate; (9Z,15Z)-(13S)-12,13-Epoxyoctadeca-9,11,15-trienoic acid; (9S,13S,15Z)-12-Oxo-10,11-dihydrophyto-15-enoate; 13(S)-HPOT; (9Z,12Z,15Z)-Octadecatrienoic acid; (-)-Jasmonic acid; 3-Hexenol; Methyl jasmonate; Stearidonic acid; Traumatic acid; Traumatin; 3-Hexenal; 12-Oxo-9(Z)-dodecenoic acid; 13(S)-HOT; (+)-7-Isojasmonic acid; (+)-7-Isomethyljasmonate; Etherolenic acid; Colnelenic acid; 9(S)-HPOT; 9-Oxononanoic acid; 3,6-Nonadienal; 9,10-EOT; 10-OPDA; 9(S)-HOT; OPC8-CoA; trans-2-Enoyl-OPC8-CoA; 3-Oxo-OPC8-CoA; OPC6-CoA; trans-2-Enoyl-OPC6-CoA; 3-Oxo-OPC6-CoA; OPC4-CoA; trans-2-Enoyl-OPC4-CoA; 3-Oxo-OPC4-CoA; (+)-7-Isojasmonic acid CoA; 2(R)-HPOT; 2(R)-HOT; Heptadecatrienal; Norlinolenic acid; Volicitin; 17-Hydroxylinolenic acid; (3Z)-Hex-3-en-1-yl acetate; 9-Hydroxy-12-oxo-10(E),15(Z)-octadecadienoic acid; 9-Hydroxy-12-oxo-15(Z)-octadecenoic acid

Name of this pathway: alpha-Linolenic acid metabolism - Streptomyces griseofuscus
KEGG pathway sgf00592
Class: Metabolism > Lipid metabolism
